DUMP biosynthesis in Neotabrizicola shimadae

Class: Pyrimidine metabolism. Proteins placed by automatic annotation (unreviewed entries).

Sub-pathway: dUMP from dCTP (dUTP route)
Step 2 of 2: dUTP diphosphatase (EC 3.6.1.23). Genes: dut (JO391_03290, A0A8G1EFB0)
  dUTP + H2O = dUMP + diphosphate + H(+) [RHEA:10248]
